Propanoate metabolism in unclassified Bacteroides (metagenomic species pangenome msp_0118)
Subsystem of Gut microbiome atlas model msp_0118, a genome-scale metabolic model of unclassified Bacteroides (metagenomic species pangenome msp_0118). It holds 14 reactions.
The model file names no subsystems; reactions are grouped by the subsystem or pathway that their identifiers have in BiGG, VMH, KEGG or MetaCyc, so a group may be only a fragment of its pathway.

reaction | equation | compartment | EC | gene rule | PMID
3-Oxopropanoate:NADP+ oxidoreductase (decarboxylating, | NADP + CoA + 3-Oxopropanoate → NADPH + H+ + Malonyl-CoA | cytosol | 1.2.1.18 | - | -
Propinol adenylate:CoA ligase (AMP-forming) | CoA + Propionyladenylate → AMP + Propionyl-CoA | cytosol | 6.2.1.1, 6.2.1.17 | - | -
Propanoate:CoA ligase (ADP-forming) | ATP + CoA + Propionate ⇌ ADP + Phosphate + Propionyl-CoA | cytosol | 6.2.1.13 | - | -
acetyl-CoA:phosphate acetyltransferase | Phosphate + H+ + Propionyl-CoA ⇌ CoA + Propionyl phosphate | cytosol | 2.3.1.8 | - | -
ATP:acetate phosphotransferase | ADP + Propionyl phosphate → ATP + H+ + Propionate | cytosol | 2.7.2.1, 2.7.2.15 | - | -
Propanoyl-CoA:(acceptor) 2,3-oxidoreductase | Propionyl-CoA + Electron-transferring flavoprotein ⇌ Acrylyl-CoA + Reduced electron-transferring flavoprotein | cytosol | 1.3.99.3 | - | -
2-oxobutanoate:ferredoxin 2-oxidoreductase (CoA-propanoylating) | CoA + 2-Oxobutyrate + 2 Oxidizedferredoxin ⇌ CO2 + 2 H+ + Propionyl-CoA + 2 Reducedferredoxin | cytosol | 1.2.7.1, 1.2.7.2 | - | -
2-Hydroxybutyrate:NAD+ oxidoreductase | NADH + H+ + 2-Oxobutyrate → NAD + 2-Hydroxybutyrate | cytosol | 1.1.1.27 | - | -
Glycerone-phosphate phospho-lyase | Glycerone-phosphate → Phosphate + H+ + 2-Oxopropanal | cytosol | 4.2.3.3 | - | -
Propanoate:CoA ligase (AMP-forming) | PPi + Propionyladenylate → ATP + H+ + Propionate | cytosol | 6.2.1.1, 6.2.1.17 | - | -
Acetoacetyl-CoA:acetate CoA-transferase | Acetate + Acetoacetyl-CoA ⇌ Acetyl-CoA + Acetoacetate | cytosol | 2.8.3.8 | - | -
Propane-1,2-diol:NAD+ oxidoreductase | NADH + H+ + L-Lactaldehyde → NAD + 1,2-Propanediol | cytosol | 1.1.1.77 | - | -
3-Oxopropanoate:NAD+ oxidoreductase (decarboxylating, | NAD + CoA + 3-Oxo-2-methylpropanoate → NADH + H+ + L-methylmalonyl-CoA | cytosol | 1.2.1.18 | - | -
Acetyl-CoA:formate C-acetyltransferase | CoA + 2-Oxobutyrate → Formate + Propionyl-CoA | cytosol | 2.3.1.54 | - | -